# Glycine, serine and threonine metabolism - Xenia sp. Carnegie-2017 (soft corals)
KEGG pathway xen00260
Organism: Xenia sp. Carnegie-2017 (soft corals) (Eukaryotes > Animals > other Eumetazoa > Cnidarians)
The steps and any description are KEGG's general ones. This genome's genes are matched to them by orthology.
Only part of this genome's gene assignments is listed here.
Class: Metabolism > Amino acid metabolism

Serine is derived from 3-phospho-D-glycerate, an intermediate of glycolysis, and glycine is derived from serine. Threonine is an essential amino acid, which animals cannot synthesize. In bacteria and plants, threonine is derived from aspartate.

Serine biosynthesis, glycerate-3P => serine (module M00020, complete in this genome)
1) 3-Phospho-D-glycerate <=> 3-Phosphonooxypyruvate. 3-Phospho-D-glycerate + NAD+ <=> 3-Phosphonooxypyruvate + NADH + H+ (R01513, EC 1.1.1.95). Catalysed by D-3-phosphoglycerate dehydrogenase / 2-oxoglutarate reductase: 124440697.
2) 3-Phosphonooxypyruvate <=> O-Phospho-L-serine. O-Phospho-L-serine + 2-Oxoglutarate <=> 3-Phosphonooxypyruvate + L-Glutamate (R04173, EC 2.6.1.52). Catalysed by phosphoserine aminotransferase: 124450983.
3) O-Phospho-L-serine => L-Serine. O-Phospho-L-serine + H2O <=> L-Serine + Orthophosphate (R00582, EC 3.1.3.3). Catalysed by phosphoserine phosphatase: 124434990.

Glycine cleavage system (module M00621, complete in this genome)
1) Glycine + Lipoylprotein <=> [Protein]-S8-aminomethyldihydrolipoyllysine + CO2 (R03425, EC 1.4.4.2). Catalysed by glycine cleavage system P protein (glycine dehydrogenase): 124444368.
2) [Protein]-S8-aminomethyldihydrolipoyllysine + Tetrahydrofolate <=> Dihydrolipoylprotein + 5,10-Methylenetetrahydrofolate + Ammonia (R04125, EC 2.1.2.10). Catalysed by glycine cleavage system T protein (aminomethyltransferase): 124434967.
3) Dihydrolipoylprotein => Lipoylprotein. Dihydrolipoylprotein + NAD+ <=> Lipoylprotein + NADH + H+ (R03815, EC 1.8.1.4). Catalysed by dihydrolipoyl dehydrogenase: 124445064.
4) From the substrate of step 2: Glycine + Tetrahydrofolate => Ammonia + 5,10-Methylenetetrahydrofolate. Glycine + Tetrahydrofolate + NAD+ <=> 5,10-Methylenetetrahydrofolate + Ammonia + CO2 + NADH + H+ (R01221, EC 1.4.1.27). Catalysed by glycine cleavage system P protein (glycine dehydrogenase): 124444368; dihydrolipoyl dehydrogenase: 124445064; glycine cleavage system T protein (aminomethyltransferase): 124434967; glycine cleavage system H protein: 124437066.

Cysteine biosynthesis, homocysteine + serine => cysteine (module M00338, complete in this genome)
1) L-Serine + L-Homocysteine => L-Cystathionine. L-Serine + L-Homocysteine <=> L-Cystathionine + H2O (R01290, EC 4.2.1.22). Catalysed by cystathionine beta-synthase: 124446483.
2) L-Cystathionine <=> L-Cysteine. L-Cystathionine + H2O <=> L-Cysteine + Ammonia + 2-Oxobutanoate (R01001, EC 4.4.1.1). Catalysed by cystathionine gamma-lyase: 124439926.

Creatine pathway (module M00047, complete in this genome)
1) L-Arginine => Guanidinoacetate. L-Arginine + Glycine <=> L-Ornithine + Guanidinoacetate (R00565, EC 2.1.4.1). Catalysed by glycine amidinotransferase: 124450369.
2) Guanidinoacetate => Creatine. S-Adenosyl-L-methionine + Guanidinoacetate <=> S-Adenosyl-L-homocysteine + Creatine (R01883, EC 2.1.1.2). Catalysed by guanidinoacetate N-methyltransferase: 124450373.
3) Creatine => Phosphocreatine. Reaction R01881.
4) Phosphocreatine => Creatinine. Phosphocreatine <=> Creatinine + Orthophosphate (R07420). Non-enzymatic.

Further reactions
Sarcosine => Glycine. Sarcosine + H2O + Oxygen <=> Glycine + Formaldehyde + Hydrogen peroxide (R00610, EC 1.5.3.1). Catalysed by sarcosine oxidase / L-pipecolate oxidase: 124434131.
Glycine <=> L-Serine. 5,10-Methylenetetrahydrofolate + Glycine + H2O <=> Tetrahydrofolate + L-Serine (R00945, EC 2.1.2.1). Catalysed by glycine hydroxymethyltransferase: 124440325, 124448174.
L-Serine => Pyruvate. L-Serine <=> Pyruvate + Ammonia (R00220, EC 4.3.1.17, 4.3.1.19). Catalysed by L-serine/L-threonine ammonia-lyase: 124433737.
Betaine => N,N-Dimethylglycine. Betaine + L-Homocysteine <=> N,N-Dimethylglycine + L-Methionine (R02821, EC 2.1.1.5). Catalysed by betaine-homocysteine S-methyltransferase: 124453110, 124455543.
Betaine aldehyde => Betaine. Betaine aldehyde + NAD+ + H2O <=> Betaine + NADH + 2 H+ (R02565, EC 1.2.1.8). Catalysed by aldehyde dehydrogenase family 7 member A1: 124450242.
Betaine aldehyde => Betaine. Betaine aldehyde + NADP+ + H2O <=> Betaine + NADPH + 2 H+ (R02566, EC 1.2.1.8). Catalysed by aldehyde dehydrogenase family 7 member A1: 124450242.
Glycine => Glyoxylate. Glycine + H2O + Oxygen <=> Glyoxylate + Ammonia + Hydrogen peroxide (R00366, EC 1.4.3.3). Catalysed by D-amino-acid oxidase: 124433497.
Glycine <=> L-2-Amino-3-oxobutanoic acid. Acetyl-CoA + Glycine <=> CoA + L-2-Amino-3-oxobutanoic acid (R00371, EC 2.3.1.29). Catalysed by glycine C-acetyltransferase: 124453705.
Aminoacetone => Methylglyoxal. Aminoacetone + H2O + Oxygen <=> Methylglyoxal + Ammonia + Hydrogen peroxide (R02529, EC 1.4.3.4). Catalysed by monoamine oxidase: 124440107.
Glycine <=> Glyoxylate. Glycine + 2-Oxoglutarate <=> Glyoxylate + L-Glutamate (R00372, EC 2.6.1.44). Catalysed by alanine-glyoxylate transaminase / (R)-3-amino-2-methylpropionate-pyruvate transaminase: 124437530; alanine-glyoxylate transaminase / serine-glyoxylate transaminase / serine-pyruvate transaminase: 124441699.
Glycine => 5-Aminolevulinate. Succinyl-CoA + Glycine <=> 5-Aminolevulinate + CoA + CO2 (R00830, EC 2.3.1.37). Catalysed by 5-aminolevulinate synthase: 124435411.
L-Threonine => 2-Oxobutanoate. L-Threonine <=> 2-Oxobutanoate + Ammonia (R00996, EC 4.3.1.19). Catalysed by L-serine/L-threonine ammonia-lyase: 124433737.
L-Threonine => L-2-Amino-3-oxobutanoic acid. L-Threonine + NAD+ <=> L-2-Amino-3-oxobutanoic acid + NADH + H+ (R01465, EC 1.1.1.103). Catalysed by threonine 3-dehydrogenase: 124443971.
L-Serine <=> Hydroxypyruvate. L-Serine + Pyruvate <=> Hydroxypyruvate + L-Alanine (R00585, EC 2.6.1.51). Catalysed by alanine-glyoxylate transaminase / serine-glyoxylate transaminase / serine-pyruvate transaminase: 124441699.
L-Serine <=> Glycine. L-Serine + Glyoxylate <=> Hydroxypyruvate + Glycine (R00588, EC 2.6.1.45). Catalysed by alanine-glyoxylate transaminase / serine-glyoxylate transaminase / serine-pyruvate transaminase: 124441699.
L-Serine <=> D-Serine (R00589, EC 5.1.1.18). Catalysed by serine racemase: 124433793.
D-Serine <=> Pyruvate. D-Serine <=> Pyruvate + Ammonia (R00221, EC 4.3.1.18). Catalysed by D-serine ammonia-lyase: 124452852.
L-Serine => L-Cysteine. L-Serine + Hydrogen sulfide <=> L-Cysteine + H2O (R00891, EC 4.2.1.22). Catalysed by cystathionine beta-synthase: 124446483.
D-Glycerate => 2-Phospho-D-glycerate. D-Glycerate + ATP <=> 2-Phospho-D-glycerate + ADP (R08572, EC 2.7.1.165). Catalysed by glycerate 2-kinase: 124445196.
2-Phospho-D-glycerate <=> 3-Phospho-D-glycerate (R01518, EC 5.4.2.12). Catalysed by 2,3-bisphosphoglycerate-independent phosphoglycerate mutase: 124443895.

Modules complete in this genome
Serine biosynthesis, glycerate-3P => serine (M00020)
Cysteine biosynthesis, homocysteine + serine => cysteine (M00338)
Creatine pathway (M00047)
Glycine cleavage system (M00621)
